Glycogen biosynthesis in Ancylobacter aquaticus

Class: Glycan biosynthesis. Proteins placed by automatic annotation (unreviewed entries).

Member: glucose-1-phosphate adenylyltransferase (EC 2.7.7.27). Genes: glgC (EV667_3069, A0A4R1I4U6)
  alpha-D-glucose 1-phosphate + ATP + H(+) = ADP-alpha-D-glucose + diphosphate [RHEA:12120]
Member: starch synthase (EC 2.4.1.21). Genes: glgA (EV667_3068, A0A4R1I6D8)
  [(1->4)-alpha-D-glucosyl](n) + ADP-alpha-D-glucose = [(1->4)-alpha-D-glucosyl](n+1) + ADP + H(+) [RHEA:18189]
Other members. Genes: glgB (EV667_3070, A0A4R1IE47)
